# Lysine degradation - Mangrovivirga cuniculi
KEGG pathway fpf00310
Organism: Mangrovivirga cuniculi (Prokaryotes > Bacteria > Bacteroidota > Mangrovivirga)
Derived from the reference map by orthology, which does not show that the pathway is active here.
Class: Metabolism > Amino acid metabolism

[Reactions]
* 5-Oxopentanoate <=> Glutarate. 5-Oxopentanoate + NAD+ + H2O <=> Glutarate + NADH + H+ (R02401, EC 1.2.1.20). Catalysed by succinate-semialdehyde dehydrogenase / glutarate-semialdehyde dehydrogenase: DCC35_04120.
* (S)-2-Hydroxyglutarate => 2-Oxoglutarate. (S)-2-Hydroxyglutarate + Quinone <=> 2-Oxoglutarate + Hydroquinone (R12217, EC 1.1.5.13). Catalysed by (S)-2-hydroxyglutarate dehydrogenase: DCC35_12475.
* Glutaryl-CoA => Crotonoyl-CoA. Glutaryl-CoA + Electron-transferring flavoprotein <=> Crotonoyl-CoA + Reduced electron-transferring flavoprotein + CO2 (R02488, EC 1.3.8.6). Catalysed by glutaryl-CoA dehydrogenase: DCC35_17725.
* Acetoacetyl-CoA => Acetyl-CoA. 2 Acetyl-CoA <=> CoA + Acetoacetyl-CoA (R00238, EC 2.3.1.9). Catalysed by acetyl-CoA C-acetyltransferase: DCC35_12380.
* L-2-Aminoadipate 6-semialdehyde <=> L-2-Aminoadipate (R13037). Catalysed by L-aminoadipate-semialdehyde dehydrogenase: DCC35_05610.
* [Dihydrolipoyllysine-residue succinyltransferase] S-glutaryldihydrolipoyllysine => Glutaryl-CoA. Glutaryl-CoA + Enzyme N6-(dihydrolipoyl)lysine <=> CoA + [Dihydrolipoyllysine-residue succinyltransferase] S-glutaryldihydrolipoyllysine (R02571, EC 2.3.1.61). Catalysed by 2-oxoglutarate dehydrogenase E2 component (dihydrolipoamide succinyltransferase): DCC35_00100, DCC35_07985.
* Enzyme N6-(dihydrolipoyl)lysine => Enzyme N6-(lipoyl)lysine. Enzyme N6-(dihydrolipoyl)lysine + NAD+ <=> Enzyme N6-(lipoyl)lysine + NADH + H+ (R07618, EC 1.8.1.4). Catalysed by dihydrolipoyl dehydrogenase: lpdA (DCC35_00095), lpdA (DCC35_05620), DCC35_15265.
* 4-Trimethylammoniobutanal => 4-Trimethylammoniobutanoate. 4-Trimethylammoniobutanal + NAD+ + H2O <=> 4-Trimethylammoniobutanoate + NADH + H+ (R03283, EC 1.2.1.3). Catalysed by aldehyde dehydrogenase (NAD+): DCC35_02750.
